Organism: Homo sapiens
Evidence: text mining, prediction, high-throughput screens or automatic expansion of pathway diagrams; not curated as such by hand

Text-mined or predicted regulation:
- FOS (Protein c-Fos) regulates transcription of [this gene product] [PAZAR, DoRothEA confidence D; PMID 20139302]
- Transcription factors without a cited paper, each regulates transcription of [this gene product]: BATF, ELF1, TAF1 [ENCODE-proximal]; BRF2, CREB1, CREB3L1, CUX1, EBF1, GABPA, MXI1, MYCN, NFYA, PAX5, RARA, SP1, SP2, TBP, TFAP2A, USF1, ZBTB11, ZBTB33, ZFX, ZNF197, ZNF207, ZNF639 [ReMap, DoRothEA confidence D]; CEBPA, CTCF, E2F4, EGR1, ESR1, FOXA1, FOXP1, GATA3, HNF4A, STAT1, TAL1, TFAP2C, TP53 [PAZAR, DoRothEA confidence D]; E2F1, ETS1, ZNF263 [PAZAR, ReMap, DoRothEA confidence B]; SIX5 [ENCODE-proximal, ReMap, DoRothEA confidence D]; THAP11 [HOCOMOCO, ReMap, DoRothEA confidence C]

Intercellular roles and location: intracellular, transmembrane, transmembrane predicted

Target: DCAKD
Identifier: Q8WVC6
Protein name: Dephospho-CoA kinase domain-containing protein